MapMan bin: RNA biosynthesis > transcriptional regulation > Homeobox  transcription factor superfamily > transcription factor (PINTOX)
Species: Zoysia japonica ssp. nagirizaki
Database: MapMan bin assignment (PLAZA 5.0)
Identifier: 15.5.3.10
Parent bin: RNA biosynthesis > transcriptional regulation > Homeobox  transcription factor superfamily

Genes assigned to this bin (1):
- Zjn_sc00069.1.g02260.1.sm.mkhc
